Organism: Ureibacillus thermosphaericus. Proteins placed by automatic annotation (unreviewed entries).

Sub-pathway: glycine from L-serine
Step 1 of 1: glycine hydroxymethyltransferase (EC 2.1.2.1). Genes: glyA (HNR36_002385, A0A840Q4R6)
  (6R)-5,10-methylene-5,6,7,8-tetrahydrofolate + glycine + H2O = (6S)-5,6,7,8-tetrahydrofolate + L-serine [RHEA:15481]

Pathway: glycine biosynthesis (amino-acid biosynthesis) in Ureibacillus thermosphaericus.
